L-Alanine Metabolism (SMP0646108)

Organism: Helicobacter canadensis MIT 98-5491
Category: Metabolite Pathway / Metabolic
Propagated by homology from SMP0000810

Summary:
L-alanine is an essential component of proteins and peptidoglycan. The latter also contains about three molecules of D-alanine for every L-alanine. Only about 10 percent of the total alanine synthesized flows into peptidoglycan.There are at least 3 ways to begin the biosynthesis of alanine. The first method for alanine biosynthesis begins with L-cysteine produced from L-cysteine biosynthesis pathway. L-cysteine reacts with an [L-cysteine desulfurase] L-cysteine persulfide through a cysteine desulfurase resulting in a release of [L-cysteine desulfurase] l-cysteine persulfide and L-alanine. The second method starts with pyruvic acid reacting with L-glutamic acid through a glutamate-pyruvate aminotransferase resulting in a oxoglutaric acid and L-alanine. The third method starts with L-glutamic acid interacting with Alpha-ketoisovaleric acid through a valine transaminase resulting in an oxoglutaric acid and L-valine. L-valine reacts with pyruvic acid through a valine-pyruvate aminotransferase resulting Alpha-ketoisovaleric acid and L-alanine. This first step of the pathway, which can be catalyzed by either of two racemases (biosynthetic or catabolic), also serves an essential role in biosynthesis because its product, D-alanine, is an essential component of cell wall peptidoglycan (murein). D-alanine is metabolized by an ATP driven D-alanine ligase A and B resulting in D-alanyl-D-alanine. This product is incorporated into the peptidoglycan biosynthesis. L-alanine is metabolized with alanine racemase, either catabolic or metabolic resulting in a D-alanine. This compound reacts with water and a quinone through a D-amino acid dehydrogenase resulting in Pyruvic acid, hydroquinone and ammonium, thus entering the central metabolism and thereby can serve as a total source of carbon and energy. The role of the dadX racemase is degradative and dadX racemase can be induced by alanine and is subject to catabolite repression.

Proteins:
D-alanine--D-alanine ligase; Aspartate aminotransferase; Aminotransferase; Branched-chain-amino-acid aminotransferase; Protoporphyrinogen oxidase; Cysteine desulfurase; Pyruvate dehydrogenase

Genes in the diagram:
aspB, ilvE, hemY, HCAN_1286, alr

Compounds and other labels in the diagram:
Adenosine diphosphate; Adenosine triphosphate; Ammonium; an [L-cysteine desulfurase] L-cysteine persulfide; D-Alanine; D-Alanyl-D-alanine; Hydroquinone; L-Alanine; L-Cysteine;  L-Glutamate; L-Glutamic acid; L-Valine; Oxoglutaric acid; Phosphate; Pyruvic acid; quinol; Quinone; Water; α-Ketoisovaleric acid

Reactions among these elements:
1. L-Cysteine + an [L-cysteine desulfurase] L-cysteine persulfide => an [L-cysteine desulfurase] L-cysteine persulfide + L-Alanine; catalyst: cysteine desulfurase